Organism: Zea mays
Source: MapMan bin assignment (MapMan store resource 537)

I-AAA (5):
- LOC100502173 (ATP-dependent zinc metalloprotease FTSH 11 chloroplastic/mitochondrial)
- LOC100384366 (ATP-dependent zinc metalloprotease FTSH 4 mitochondrial)
- LOC103636076 (ATP-dependent zinc metalloprotease FTSH 9, chloroplastic/mitochondrial)
- LOC103635431 (ATP-dependent zinc metalloprotease FTSH 5, mitochondrial)
- LOC100382151 (uncharacterized LOC100382151)

M-AAA heterodimers (3):
LOC541816, LOC541817, LOC100278654

MapMan bin: Protein homeostasis > proteolysis > metallopeptidase activities > FtsH endopeptidase activities > FtsH mitochondrial protease complexes
Identifier: 19.4.5.8.1
Parent bin: Protein homeostasis > proteolysis > metallopeptidase activities > FtsH endopeptidase activities
Child terms with annotated genes: Protein homeostasis > proteolysis > metallopeptidase activities > FtsH endopeptidase activities > FtsH mitochondrial protease complexes > i-AAA protease activities (5); Protein homeostasis > proteolysis > metallopeptidase activities > FtsH endopeptidase activities > FtsH mitochondrial protease complexes > m-AAA protease heterodimers (3)
